EMBL GEMs Mycobacterium mucogenicum CSUR P2099: Cell Envelope Biosynthesis
Organism: Mycobacterium mucogenicum CSUR P2099
75 reactions and 50 genes.
The model file names no subsystems; reactions are grouped by the subsystem or pathway that their identifiers have in BiGG, VMH, KEGG or MetaCyc, so a group may be only a fragment of its pathway.

- Acetoacetyl-ACP + H+ + NADPH <=> (3R)-3-Hydroxyacyl-[acyl-carrier protein] + NADP+ in the cytosol. 3-oxoacyl-[acyl-carrier-protein] reductase (n-C4:0) (EC 1.1.1.100), encoded by BN2644_RS26095 [WP_020102558_1] or BN2644_RS25870 [WP_020102605_1] or BN2644_RS23560 [WP_020102824_1] or BN2644_RS13725 [WP_020103465_1] or BN2644_RS25960 [WP_029119633_1] or BN2644_RS15665 [WP_053854981_1].
- (3R)-3-Hydroxyacyl-[acyl-carrier protein] => But-2-enoyl-[acyl-carrier protein] + H2O in the cytosol. 3-hydroxyacyl-[acyl-carrier-protein] dehydratase (n-C4:0) (EC 4.2.1.58), no gene assigned.
- But-2-enoyl-[acyl-carrier protein] + H+ + NADH => Butyryl-ACP (n-C4:0ACP) + NAD+ in the cytosol. Enoyl-[acyl-carrier-protein] reductase (NADH) (n-C4:0) (EC 2.3.1.-), encoded by BN2644_RS09305 [WP_029121598_1].
- Butyryl-ACP (n-C4:0ACP) + H+ + Malonyl-[acyl-carrier protein] => 3-Oxohexanoyl-[acyl-carrier protein] + Acyl carrier protein + CO2 in the cytosol. 3-oxoacyl-[acyl-carrier-protein] synthase (n-C6:0) (EC 2.3.1.86), no gene assigned.
- 3-Oxohexanoyl-[acyl-carrier protein] + H+ + NADPH <=> (R)-3-Hydroxyhexanoyl-[acyl-carrier protein] + NADP+ in the cytosol. 3-oxoacyl-[acyl-carrier-protein] reductase (n-C6:0) (EC 2.3.1.86), encoded by BN2644_RS26095 [WP_020102558_1] or BN2644_RS25870 [WP_020102605_1] or BN2644_RS23560 [WP_020102824_1] or BN2644_RS13725 [WP_020103465_1] or BN2644_RS25960 [WP_029119633_1] or BN2644_RS15665 [WP_053854981_1].
- Acyl carrier protein + ATP + Tetradecanoate (n-C14:0) => AMP + Myristoyl-ACP (n-C14:0ACP) + Diphosphate in the cytosol. Acyl-[acyl-carrier-protein] synthetase (n-C14:0) (EC 6.2.1.20), encoded by BN2644_RS05330 [WP_053853918_1].
- Acyl carrier protein + ATP + Tetradecenoate (n-C14:1) => AMP + Diphosphate + Cis-tetradec-7-enoyl-[acyl-carrier protein] (n-C14:1) in the cytosol. Acyl-[acyl-carrier-protein] synthetase  (n-C14:1) (EC 6.2.1.20), encoded by BN2644_RS05330 [WP_053853918_1].
- Acyl carrier protein + ATP + Hexadecanoate (n-C16:0) => AMP + Palmitoyl-ACP (n-C16:0ACP) + Diphosphate in the cytosol. Acyl-[acyl-carrier-protein] synthetase  (n-C16:0) (EC 6.2.1.20), encoded by BN2644_RS05330 [WP_053853918_1].
- Acyl carrier protein + ATP + Hexadecenoate (n-C16:1) => AMP + Cis-hexadec-9-enoyl-[acyl-carrier protein] (n-C16:1) + Diphosphate in the cytosol. Acyl-[acyl-carrier-protein] synthetase  (n-C16:1), encoded by BN2644_RS05330 [WP_053853918_1].
- Acyl carrier protein + ATP + Octadecenoate (n-C18:1) => AMP + Cis-octadec-11-enoyl-[acyl-carrier protein] (n-C18:1) + Diphosphate in the cytosol. Acyl-[acyl-carrier-protein] synthetase  (n-C18:1), encoded by BN2644_RS05330 [WP_053853918_1].
- Acyl carrier protein + ATP + Octadecanoate (n-C18:0) => AMP + Octadecanoyl-ACP (n-C18:0ACP) + Diphosphate in the cytosol. Acyl-[acyl-carrier-protein] synthetase  (n-C18:0) (EC 6.2.1.20), encoded by BN2644_RS05330 [WP_053853918_1].
- Acyl carrier protein + ATP + Dodecanoate (n-C12:0) => AMP + Dodecanoyl-ACP (n-C12:0ACP) + Diphosphate in the cytosol. Acyl-[acyl-carrier-protein] synthetase  (n-C12:0) (EC 6.2.1.), encoded by BN2644_RS05330 [WP_053853918_1].
- Dodecanoyl-ACP (n-C12:0ACP) + H+ + Malonyl-[acyl-carrier protein] => 3-Oxotetradecanoyl-[acyl-carrier protein] + Acyl carrier protein + CO2 in the cytosol. 3-oxoacyl-[acyl-carrier-protein] synthase (n-C14:0) (EC 2.3.1.86), no gene assigned.
- 3-Oxotetradecanoyl-[acyl-carrier protein] + H+ + NADPH <=> (R)-3-Hydroxytetradecanoyl-[acyl-carrier protein] + NADP+ in the cytosol. 3-oxoacyl-[acyl-carrier-protein] reductase (n-C14:0) (EC 2.3.1.86), encoded by BN2644_RS26095 [WP_020102558_1] or BN2644_RS25870 [WP_020102605_1] or BN2644_RS23560 [WP_020102824_1] or BN2644_RS13725 [WP_020103465_1] or BN2644_RS25960 [WP_029119633_1] or BN2644_RS15665 [WP_053854981_1].
- Acyl carrier protein + ATP + Decanoate (n-C10:0) => AMP + Decanoyl-ACP (n-C10:0ACP) + Diphosphate in the cytosol. Acyl-[acyl-carrier-protein] synthetase  (n-C10:0) (EC 6.2.1.20), encoded by BN2644_RS05330 [WP_053853918_1].
- Decanoyl-ACP (n-C10:0ACP) + H+ + Malonyl-[acyl-carrier protein] => 3-Oxododecanoyl-[acyl-carrier protein] + Acyl carrier protein + CO2 in the cytosol. 3-oxoacyl-[acyl-carrier-protein] synthase (n-C12:0) (EC 2.3.1.86), no gene assigned.
- 3-Oxododecanoyl-[acyl-carrier protein] + H+ + NADPH <=> (R)-3-Hydroxydodecanoyl-[acyl-carrier protein] + NADP+ in the cytosol. 3-oxoacyl-[acyl-carrier-protein] reductase (n-C12:0) (EC 2.3.1.86), encoded by BN2644_RS26095 [WP_020102558_1] or BN2644_RS25870 [WP_020102605_1] or BN2644_RS23560 [WP_020102824_1] or BN2644_RS13725 [WP_020103465_1] or BN2644_RS25960 [WP_029119633_1] or BN2644_RS15665 [WP_053854981_1].
- Acyl carrier protein + ATP + Octanoate (n-C8:0) => AMP + Octanoyl-ACP (n-C8:0ACP) + Diphosphate in the cytosol. Acyl-[acyl-carrier-protein] synthetase  (n-C8:0) (EC 6.2.1.), encoded by BN2644_RS05330 [WP_053853918_1].
- H+ + Malonyl-[acyl-carrier protein] + Octanoyl-ACP (n-C8:0ACP) => 3-Oxodecanoyl-[acyl-carrier protein] + Acyl carrier protein + CO2 in the cytosol. 3-oxoacyl-[acyl-carrier-protein] synthase (n-C10:0) (EC 2.3.1.86), no gene assigned.
- 3-Oxodecanoyl-[acyl-carrier protein] + H+ + NADPH <=> (R)-3-Hydroxydecanoyl-[acyl-carrier protein] + NADP+ in the cytosol. 3-oxoacyl-[acyl-carrier-protein] reductase (n-C10:0) (EC 2.3.1.86), encoded by BN2644_RS26095 [WP_020102558_1] or BN2644_RS25870 [WP_020102605_1] or BN2644_RS23560 [WP_020102824_1] or BN2644_RS13725 [WP_020103465_1] or BN2644_RS25960 [WP_029119633_1] or BN2644_RS15665 [WP_053854981_1].
- 2 D-Alanine + ATP <=> ADP + D-Alanyl-D-alanine + H+ + Phosphate in the cytosol. D-alanine-D-alanine ligase (reversible) (EC 6.3.2.4), encoded by BN2644_RS04205 [WP_020103811_1].
- D-Alanyl-D-alanine + ATP + UDP-N-acetylmuramoyl-L-alanyl-D-gamma-glutamyl-meso-2,6-diaminopimelate => ADP + H+ + Phosphate + UDP-N-acetylmuramoyl-L-alanyl-D-glutamyl-meso-2,6-diaminopimeloyl-D-alanyl-D-alanine in the cytosol. UDP-N-acetylmuramoyl-L-alanyl-D-glutamyl-meso-2,6-diaminopimeloyl-D-alanyl-D-alanine synthetase (EC 6.3.2.10), encoded by BN2644_RS05150 [WP_053853906_1].
- Undecaprenyl phosphate + UDP-N-acetylmuramoyl-L-alanyl-D-glutamyl-meso-2,6-diaminopimeloyl-D-alanyl-D-alanine => Undecaprenyl-diphospho-N-acetylmuramoyl-L-alanyl-D-glutamyl-meso-2,6-diaminopimeloyl-D-alanyl-D-alanine + UMP in the cytosol. Phospho-N-acetylmuramoyl-pentapeptide-transferase (meso-2,6-diaminopimelate) (EC 2.7.8.13), encoded by mraY [WP_020103619_1].
- UDP-N-acetyl-D-glucosamine + Undecaprenyl-diphospho-N-acetylmuramoyl-L-alanyl-D-glutamyl-meso-2,6-diaminopimeloyl-D-alanyl-D-alanine => H+ + Undecaprenyl-diphospho-N-acetylmuramoyl-(N-acetylglucosamine)-L-ala-D-glu-meso-2,6-diaminopimeloyl-D-ala-D-ala + UDP in the cytosol. UDP-N-acetylglucosamine-N-acetylmuramyl-(pentapeptide)pyrophosphoryl-undecaprenol N-acetylglucosamine transferase (EC 2.4.1.227), encoded by murG [WP_029105726_1].
- Undecaprenyl-diphospho-N-acetylmuramoyl-(N-acetylglucosamine)-L-ala-D-glu-meso-2,6-diaminopimeloyl-D-ala-D-ala [cytosol] <=> Undecaprenyl-diphospho-N-acetylmuramoyl-(N-acetylglucosamine)-L-ala-D-glu-meso-2,6-diaminopimeloyl-D-ala-D-ala [extracellular space]. PBP substrate translocator, encoded by BN2644_RS28705 [WP_053856225_1].
- Ethanolamine => Acetaldehyde + Ammonium in the cytosol. Ethanolamine ammonia-lyase (EC 4.3.1.7), encoded by eutC [WP_020101491_1] and BN2644_RS22000 [WP_029119809_1].
- ATP [cytosol] + CoA [cytosol] + Decanoate (n-C10:0) [periplasm] + H+ [periplasm] => AMP [cytosol] + Decanoyl-CoA (n-C10:0CoA) [cytosol] + H+ [cytosol] + Diphosphate [cytosol]. Fatty-acid-CoA ligase (decanoate transport via vectoral Co-A coupling), encoded by fadD1 [WP_053854196_1] or BN2644_RS08970 [WP_053854273_1] or BN2644_RS11240 [WP_053854507_1] or BN2644_RS20760 [WP_053855507_1] or BN2644_RS26190 [WP_053856009_1] or BN2644_RS26210 [WP_053856666_1] or WP_090562639.1 or BN2644_RS25130 [WP_099048645_1].
- Decanoyl-CoA (n-C10:0CoA) + H2O => CoA + Decanoate (n-C10:0) + H+ in the cytosol. Fatty-acid-CoA thioesterase (decanoate) (EC 3.1.2.2), encoded by BN2644_RS15985 [WP_053855013_1] or BN2644_RS27640 [WP_053856132_1].
- ATP [cytosol] + CoA [cytosol] + Dodecanoate (n-C12:0) [periplasm] + H+ [periplasm] => AMP [cytosol] + Dodecanoyl-CoA (n-C12:0CoA) [cytosol] + H+ [cytosol] + Diphosphate [cytosol]. Fatty-acid-CoA ligase (dodecanoate transport via vectoral Co-A coupling), encoded by fadD1 [WP_053854196_1] or BN2644_RS08970 [WP_053854273_1] or BN2644_RS11240 [WP_053854507_1] or BN2644_RS20760 [WP_053855507_1] or BN2644_RS26190 [WP_053856009_1] or BN2644_RS26210 [WP_053856666_1] or WP_090562639.1 or BN2644_RS25130 [WP_099048645_1].
- Dodecanoyl-CoA (n-C12:0CoA) + H2O => CoA + Dodecanoate (n-C12:0) + H+ in the cytosol. Fatty-acid-CoA thioesterase (dodecanoate) (EC 3.1.2.2), encoded by BN2644_RS15985 [WP_053855013_1] or BN2644_RS27640 [WP_053856132_1].
- ATP [cytosol] + CoA [cytosol] + H+ [periplasm] + Tetradecanoate (n-C14:0) [periplasm] => AMP [cytosol] + H+ [cytosol] + Diphosphate [cytosol] + Tetradecanoyl-CoA (n-C14:0CoA) [cytosol]. Fatty-acid-CoA ligase (tetradecanoate transport via vectoral Co-A coupling), encoded by fadD1 [WP_053854196_1] or BN2644_RS08970 [WP_053854273_1] or BN2644_RS11240 [WP_053854507_1] or BN2644_RS20760 [WP_053855507_1] or BN2644_RS26190 [WP_053856009_1] or BN2644_RS26210 [WP_053856666_1] or WP_090562639.1 or BN2644_RS25130 [WP_099048645_1].
- H2O + Tetradecanoyl-CoA (n-C14:0CoA) => CoA + H+ + Tetradecanoate (n-C14:0) in the cytosol. Fatty-acid-CoA thioesterase (tetradecanoate) (EC 3.1.2.2), encoded by BN2644_RS27415 [WP_020103249_1] or BN2644_RS15985 [WP_053855013_1] or BN2644_RS27640 [WP_053856132_1].
- ATP [cytosol] + CoA [cytosol] + H+ [periplasm] + Tetradecenoate (n-C14:1) [periplasm] => AMP [cytosol] + H+ [cytosol] + Diphosphate [cytosol] + Tetradecenoyl-CoA (n-C14:1CoA) [cytosol]. Fatty-acid-CoA ligase (tetradecenoate transport via vectoral Co-A coupling), encoded by fadD1 [WP_053854196_1] or BN2644_RS08970 [WP_053854273_1] or BN2644_RS11240 [WP_053854507_1] or BN2644_RS20760 [WP_053855507_1] or BN2644_RS26190 [WP_053856009_1] or BN2644_RS26210 [WP_053856666_1] or WP_090562639.1 or BN2644_RS25130 [WP_099048645_1].
- H2O + Tetradecenoyl-CoA (n-C14:1CoA) => CoA + H+ + Tetradecenoate (n-C14:1) in the cytosol. Fatty-acid-CoA thioesterase (tetradecenoate), encoded by BN2644_RS15985 [WP_053855013_1] or BN2644_RS27640 [WP_053856132_1].
- ATP [cytosol] + CoA [cytosol] + H+ [periplasm] + Hexadecanoate (n-C16:0) [periplasm] => AMP [cytosol] + H+ [cytosol] + Palmitoyl-CoA (n-C16:0CoA) [cytosol] + Diphosphate [cytosol]. Fatty-acid-CoA ligase (hexadecanoate transport via vectoral Co-A coupling), encoded by fadD1 [WP_053854196_1] or BN2644_RS08970 [WP_053854273_1] or BN2644_RS11240 [WP_053854507_1] or BN2644_RS20760 [WP_053855507_1] or BN2644_RS26190 [WP_053856009_1] or BN2644_RS26210 [WP_053856666_1] or WP_090562639.1 or BN2644_RS25130 [WP_099048645_1].
- H2O + Palmitoyl-CoA (n-C16:0CoA) => CoA + H+ + Hexadecanoate (n-C16:0) in the cytosol. Fatty-acid-CoA thioesterase (hexadecanoate) (EC 3.1.2.22), encoded by BN2644_RS27415 [WP_020103249_1] or BN2644_RS15985 [WP_053855013_1] or BN2644_RS27640 [WP_053856132_1].
- ATP [cytosol] + CoA [cytosol] + H+ [periplasm] + Hexadecenoate (n-C16:1) [periplasm] => AMP [cytosol] + H+ [cytosol] + Hexadecenoyl-CoA (n-C16:1CoA) [cytosol] + Diphosphate [cytosol]. Fatty-acid-CoA ligase (hexadecenoate transport via vectoral Co-A coupling), encoded by fadD1 [WP_053854196_1] or BN2644_RS08970 [WP_053854273_1] or BN2644_RS11240 [WP_053854507_1] or BN2644_RS20760 [WP_053855507_1] or BN2644_RS26190 [WP_053856009_1] or BN2644_RS26210 [WP_053856666_1] or WP_090562639.1 or BN2644_RS25130 [WP_099048645_1].
- H2O + Hexadecenoyl-CoA (n-C16:1CoA) => CoA + H+ + Hexadecenoate (n-C16:1) in the cytosol. Fatty-acid-CoA thioesterase (hexadecenoate), encoded by BN2644_RS15985 [WP_053855013_1] or BN2644_RS27640 [WP_053856132_1].
- ATP [cytosol] + CoA [cytosol] + H+ [periplasm] + Octadecanoate (n-C18:0) [periplasm] => AMP [cytosol] + H+ [cytosol] + Diphosphate [cytosol] + Stearoyl-CoA (n-C18:0CoA) [cytosol]. Fatty-acid-CoA ligase (octadecanoate transport via vectoral Co-A coupling), encoded by fadD1 [WP_053854196_1] or BN2644_RS08970 [WP_053854273_1] or BN2644_RS11240 [WP_053854507_1] or BN2644_RS20760 [WP_053855507_1] or BN2644_RS26190 [WP_053856009_1] or BN2644_RS26210 [WP_053856666_1] or WP_090562639.1 or BN2644_RS25130 [WP_099048645_1].
- H2O + Stearoyl-CoA (n-C18:0CoA) => CoA + H+ + Octadecanoate (n-C18:0) in the cytosol. Fatty-acid-CoA thioesterase (octadecanoate) (EC 3.1.2.2), encoded by BN2644_RS27415 [WP_020103249_1] or BN2644_RS15985 [WP_053855013_1] or BN2644_RS27640 [WP_053856132_1].
- ATP [cytosol] + CoA [cytosol] + H+ [periplasm] + Octadecenoate (n-C18:1) [periplasm] => AMP [cytosol] + H+ [cytosol] + Octadecenoyl-CoA (n-C18:1CoA) [cytosol] + Diphosphate [cytosol]. Fatty-acid-CoA ligase (octadecenoate transport via vectoral Co-A coupling), encoded by fadD1 [WP_053854196_1] or BN2644_RS08970 [WP_053854273_1] or BN2644_RS11240 [WP_053854507_1] or BN2644_RS20760 [WP_053855507_1] or BN2644_RS26190 [WP_053856009_1] or BN2644_RS26210 [WP_053856666_1] or WP_090562639.1 or BN2644_RS25130 [WP_099048645_1].
- H2O + Octadecenoyl-CoA (n-C18:1CoA) => CoA + H+ + Octadecenoate (n-C18:1) in the cytosol. Fatty-acid-CoA thioesterase (octadecenoate), encoded by BN2644_RS15985 [WP_053855013_1] or BN2644_RS27640 [WP_053856132_1].
- ATP [cytosol] + CoA [cytosol] + H+ [periplasm] + Hexanoate (n-C6:0) [periplasm] => AMP [cytosol] + H+ [cytosol] + Hexanoyl-CoA (n-C6:0CoA) [cytosol] + Diphosphate [cytosol]. Fatty-acid-CoA ligase (hexanoate transport via vectoral Co-A coupling), encoded by fadD1 [WP_053854196_1] or BN2644_RS08970 [WP_053854273_1] or BN2644_RS11240 [WP_053854507_1] or BN2644_RS20760 [WP_053855507_1] or BN2644_RS26190 [WP_053856009_1] or BN2644_RS26210 [WP_053856666_1] or WP_090562639.1 or BN2644_RS25130 [WP_099048645_1].
- H2O + Hexanoyl-CoA (n-C6:0CoA) => CoA + H+ + Hexanoate (n-C6:0) in the cytosol. Fatty-acid-CoA thioesterase (hexanoate), encoded by BN2644_RS15985 [WP_053855013_1] or BN2644_RS27640 [WP_053856132_1].
- ATP [cytosol] + CoA [cytosol] + H+ [periplasm] + Octanoate (n-C8:0) [periplasm] => AMP [cytosol] + H+ [cytosol] + Octanoyl-CoA (n-C8:0CoA) [cytosol] + Diphosphate [cytosol]. Fatty-acid-CoA ligase (octanoate transport via vectoral Co-A coupling), encoded by fadD1 [WP_053854196_1] or BN2644_RS08970 [WP_053854273_1] or BN2644_RS11240 [WP_053854507_1] or BN2644_RS20760 [WP_053855507_1] or BN2644_RS26190 [WP_053856009_1] or BN2644_RS26210 [WP_053856666_1] or WP_090562639.1 or BN2644_RS25130 [WP_099048645_1].
- H2O + Octanoyl-CoA (n-C8:0CoA) => CoA + H+ + Octanoate (n-C8:0) in the cytosol. Fatty-acid-CoA thioesterase (octanoate), encoded by BN2644_RS15985 [WP_053855013_1] or BN2644_RS27640 [WP_053856132_1].
- Acetyl-CoA + D-Glucosamine 1-phosphate => N-Acetyl-D-glucosamine 1-phosphate + CoA + H+ in the cytosol. Glucosamine-1-phosphate N-acetyltransferase (EC 2.3.1.157), encoded by glmU [WP_082371082_1].
- N-Acetyl-D-glucosamine 1-phosphate + H+ + UTP => Diphosphate + UDP-N-acetyl-D-glucosamine in the cytosol. UDP-N-acetylglucosamine diphosphorylase (EC 2.7.7.23), encoded by glmU [WP_082371082_1].
- Phosphoenolpyruvate + UDP-N-acetyl-D-glucosamine => Phosphate + UDP-N-acetyl-3-O-(1-carboxyvinyl)-D-glucosamine in the cytosol. UDP-N-acetylglucosamine 1-carboxyvinyltransferase (EC 2.5.1.7), encoded by murA [WP_020104139_1].
- H+ + NADPH + UDP-N-acetyl-3-O-(1-carboxyvinyl)-D-glucosamine => NADP+ + UDP-N-acetylmuramate in the cytosol. UDP-N-acetylenolpyruvoylglucosamine reductase (EC 1.3.1.98), encoded by BN2644_RS20395 [WP_053855480_1].
- L-Alanine + ATP + UDP-N-acetylmuramate => ADP + H+ + Phosphate + UDP-N-acetylmuramoyl-L-alanine in the cytosol. UDP-N-acetylmuramoyl-L-alanine synthetase (EC 6.3.2.8), encoded by murC [WP_020103623_1].
- ATP + D-Glutamate + UDP-N-acetylmuramoyl-L-alanine => ADP + H+ + Phosphate + UDP-N-acetylmuramoyl-L-alanyl-D-glutamate in the cytosol. UDP-N-acetylmuramoyl-L-alanyl-D-glutamate synthetase (EC 6.3.2.9), encoded by murD [WP_053853612_1].
- Meso-2,6-Diaminoheptanedioate + ATP + UDP-N-acetylmuramoyl-L-alanyl-D-glutamate => ADP + H+ + Phosphate + UDP-N-acetylmuramoyl-L-alanyl-D-gamma-glutamyl-meso-2,6-diaminopimelate in the cytosol. UDP-N-acetylmuramoyl-L-alanyl-D-glutamyl-meso-2,6-diaminopimelate synthetase (EC 6.3.2.13), encoded by BN2644_RS17615 [WP_029119034_1].
- CTP + D-Glucose 1-phosphate + H+ <=> Diphosphate + CDP-glucose in the cytosol. Alpha-D-glucose cytidylyltransferase (EC 2.7.7.33), no gene assigned.
- CDP-glucose => H2O + CDP-4-dehydro-6-deoxy-D-glucose in the cytosol. CDP glucose 4 6 dehydratase (EC 4.2.1.45), no gene assigned.
- H+ + NADH + CDP-4-dehydro-6-deoxy-D-glucose => H2O + NAD+ + CDP-4-dehydro-3-6-dideoxy-D-glucose in the cytosol. CDP 4 dehydro 6 deoxyglucose reductase, no gene assigned.
- H+ + NADH + CDP-4-dehydro-3-6-dideoxy-D-glucose => NAD+ + CDP-abequose in the cytosol. CDP abequose synthase, no gene assigned.
- CDP-abequose + Undecaprenyl diphosphate galactose-rhamnose-mannose => CDP + H+ + Undecaprenyl diphosphate galactose-rhamnose-mannose-abequose in the cytosol. Abequosyl transferase, no gene assigned.
- Acetyl-CoA + Undecaprenyl diphosphate galactose-rhamnose-mannose-abequose => CoA + Undecaprenyl diphosphate galactose-rhamnose-mannose-abequose-acetyl in the cytosol. O-antigen Acetyl-Transferase, no gene assigned.
- DTTP + D-Glucose 1-phosphate + H+ => DTDPglucose + Diphosphate in the cytosol. Glucose-1-phosphate thymidylyltransferase (EC 2.7.7.24), encoded by rfbA [WP_020103509_1].
- DTDPglucose => DTDP-4-dehydro-6-deoxy-D-glucose + H2O in the cytosol. DTDPglucose 4,6-dehydratase (EC 4.2.1.46), encoded by wzt [WP_020099504_1] or BN2644_RS08975 [WP_029121634_1] or rfbB [WP_053854736_1] or WP_053856170.1 or WP_099048583.1.
- DTDP-4-dehydro-6-deoxy-D-glucose => DTDP-4-dehydro-6-deoxy-L-mannose in the cytosol. DTDP-4-dehydrorhamnose 3,5-epimerase (EC 5.1.3.13), no gene assigned.
- DTDP-4-dehydro-6-deoxy-L-mannose + H+ + NADPH => DTDP-L-rhamnose + NADP+ in the cytosol. DTDP-4-dehydrorhamnose reductase (EC 1.1.1.133), encoded by rfbD [WP_053856512_1].
- DTDP-L-rhamnose + Undecaprenyl diphosphate galactose => DTDP + H+ + Undecaprenyl diphosphate galactose-rhamnose in the cytosol. Rhamnosyl transferase, no gene assigned.
- GDP-D-mannose + Undecaprenyl diphosphate galactose-rhamnose => GDP + H+ + Undecaprenyl diphosphate galactose-rhamnose-mannose in the cytosol. Mannosyl transferase, no gene assigned.
- D-Glucose 1-phosphate + H+ + UTP => Diphosphate + UDPglucose in the cytosol. UTP-glucose-1-phosphate uridylyltransferase (irreversible) (EC 2.7.7.9), encoded by WP_029104681.1.
- H2O + 2 NAD+ + UDPglucose => 3 H+ + 2 NADH + UDP-D-glucuronate in the cytosol. UDPglucose 6-dehydrogenase (EC 1.1.1.22), encoded by BN2644_RS23750 [WP_020102861_1] or BN2644_RS12965 [WP_053856505_1].
- D-Fructose 6-phosphate + L-Glutamine => D-Glucosamine 6-phosphate + L-Glutamate in the cytosol. Glutamine-fructose-6-phosphate transaminase (EC 2.6.1.16), encoded by glmS [WP_029104968_1] or BN2644_RS23210 [WP_053856623_1].
- D-Glucosamine 1-phosphate <=> D-Glucosamine 6-phosphate in the cytosol. Phosphoglucosamine mutase (EC 5.4.2.10), no gene assigned.
- GDP + H+ + D-Mannose 1-phosphate => GDP-D-mannose + Phosphate in the cytosol. Mannose-1-phosphate guanylyltransferase (GDP) (EC 2.7.7.22), encoded by manB [WP_020102906_1].
- GDP-D-mannose + H2O => GDP + H+ + D-Mannose in the cytosol. GDP-mannose mannosyl hydrolase, no gene assigned.
- H2O + 1D-myo-Inositol 1-phosphate => Myo-Inositol + Phosphate in the cytosol. Myo-inositol 1-phosphatase (EC 3.1.3.25), encoded by BN2644_RS27285 [WP_036421293_1] or BN2644_RS02765 [WP_053853709_1].
- H2O + Undecaprenyl diphosphate => H+ + Phosphate + Undecaprenyl phosphate in the cytosol. Undecaprenyl-diphosphatase, encoded by WP_020103659.1 or BN2644_RS11675 [WP_053854543_1] or BN2644_RS16810 [WP_053855091_1].
- 2 H+ + Undecaprenyl phosphate + UDPgalactose => UMP + Undecaprenyl diphosphate galactose in the cytosol. Undecaprenol-phosphate galactosephosphotransferase, no gene assigned.
- H2O + Undecaprenyl diphosphate => H+ + Phosphate + Undecaprenyl phosphate in the extracellular space. Undecaprenyl-diphosphatase (periplasm), encoded by BN2644_RS16810 [WP_053855091_1].

Genes: BN2644_RS26095, BN2644_RS25870, BN2644_RS23560, BN2644_RS13725, BN2644_RS25960, BN2644_RS15665, BN2644_RS05330, BN2644_RS04205, BN2644_RS09305, eutC, BN2644_RS22000, BN2644_RS15985, BN2644_RS27640, BN2644_RS27415, fadD1, BN2644_RS08970, BN2644_RS11240, BN2644_RS20760, BN2644_RS26190, BN2644_RS26210, WP_090562639.1, BN2644_RS25130, glmU, rfbA, WP_029104681.1, glmS, BN2644_RS23210, manB, BN2644_RS27285, BN2644_RS02765, mraY, rfbD, wzt, BN2644_RS08975, rfbB, WP_053856170.1, WP_099048583.1, BN2644_RS17615, BN2644_RS28705, murA, murG, murD, murC, BN2644_RS20395, WP_020103659.1, BN2644_RS11675, BN2644_RS16810, BN2644_RS23750, BN2644_RS12965, BN2644_RS05150